A KEGG organism pathway
Organism: Auxenochlorella protothecoides (Eukaryotes > Plants > Green algae > Trebouxiophyceae)
Genes are placed on KEGG's reference pathway by orthology. The organism may not use every step.

## Reaction sequence 1
Step 1: 5-Phospho-alpha-D-ribose 1-diphosphate <=> 1-(5-Phospho-D-ribosyl)-ATP. 1-(5-Phospho-D-ribosyl)-ATP + Diphosphate <=> ATP + 5-Phospho-alpha-D-ribose 1-diphosphate (R01071, EC 2.4.2.17). Catalysed by ATP phosphoribosyltransferase: F751_2173.
Step 2: 1-(5-Phospho-D-ribosyl)-ATP => Phosphoribosyl-AMP. 1-(5-Phospho-D-ribosyl)-ATP + H2O <=> Phosphoribosyl-AMP + Diphosphate (R04035, EC 3.6.1.31). Catalysed by phosphoribosyl-AMP cyclohydrolase / phosphoribosyl-ATP pyrophosphohydrolase: F751_1150.
Step 3: Phosphoribosyl-AMP => 5-(5-Phospho-D-ribosylaminoformimino)-1-(5-phosphoribosyl)-imidazole-4-carboxamide. Phosphoribosyl-AMP + H2O <=> 5-(5-Phospho-D-ribosylaminoformimino)-1-(5-phosphoribosyl)-imidazole-4-carboxamide (R04037, EC 3.5.4.19). Catalysed by phosphoribosyl-AMP cyclohydrolase / phosphoribosyl-ATP pyrophosphohydrolase: F751_1150.
Step 4: 5-(5-Phospho-D-ribosylaminoformimino)-1-(5-phosphoribosyl)-imidazole-4-carboxamide <=> N-(5'-Phospho-D-1'-ribulosylformimino)-5-amino-1-(5''-phospho-D-ribosyl)-4-imidazolecarboxamide (R04640, EC 5.3.1.16). Catalysed by phosphoribosylformimino-5-aminoimidazole carboxamide ribotide isomerase: F751_0541.
Step 5: N-(5'-Phospho-D-1'-ribulosylformimino)-5-amino-1-(5''-phospho-D-ribosyl)-4-imidazolecarboxamide => D-erythro-1-(Imidazol-4-yl)glycerol 3-phosphate. N-(5'-Phospho-D-1'-ribulosylformimino)-5-amino-1-(5''-phospho-D-ribosyl)-4-imidazolecarboxamide + L-Glutamine <=> D-erythro-1-(Imidazol-4-yl)glycerol 3-phosphate + 1-(5'-Phosphoribosyl)-5-amino-4-imidazolecarboxamide + L-Glutamate (R04558, EC 4.3.2.10). Catalysed by imidazole glycerol-phosphate synthase: F751_6318.
Step 6: D-erythro-1-(Imidazol-4-yl)glycerol 3-phosphate => 3-(Imidazol-4-yl)-2-oxopropyl phosphate. D-erythro-1-(Imidazol-4-yl)glycerol 3-phosphate <=> 3-(Imidazol-4-yl)-2-oxopropyl phosphate + H2O (R03457, EC 4.2.1.19). Catalysed by imidazoleglycerol-phosphate dehydratase: F751_4629.
Step 7: 3-(Imidazol-4-yl)-2-oxopropyl phosphate <=> L-Histidinol phosphate. L-Histidinol phosphate + 2-Oxoglutarate <=> 3-(Imidazol-4-yl)-2-oxopropyl phosphate + L-Glutamate (R03243, EC 2.6.1.9). Catalysed by histidinol-phosphate aminotransferase: F751_5293.
Step 8: L-Histidinol phosphate => L-Histidinol. L-Histidinol phosphate + H2O <=> L-Histidinol + Orthophosphate (R03013, EC 3.1.3.15). Catalysed by inositol-phosphate phosphatase / L-galactose 1-phosphate phosphatase / histidinol-phosphatase: F751_5675.
Step 9: L-Histidinol => L-Histidinal. L-Histidinol + NAD+ <=> L-Histidinal + NADH + H+ (R03012, EC 1.1.1.23). Catalysed by histidinol dehydrogenase: F751_3707.
Step 10: L-Histidinal => L-Histidine. L-Histidinal + H2O + NAD+ <=> L-Histidine + NADH + H+ (R01163, EC 1.1.1.23). Catalysed by histidinol dehydrogenase: F751_3707.

## Further reactions
* Imidazole-4-acetaldehyde => Imidazole-4-acetate. Imidazole-4-acetaldehyde + NAD+ + H2O <=> Imidazole-4-acetate + NADH + H+ (R04065, EC 1.2.1.3). Catalysed by aldehyde dehydrogenase (NAD+): F751_2895, F751_3645, F751_5426.
* Carnosine => beta-Alanyl-N(pi)-methyl-L-histidine. S-Adenosyl-L-methionine + Carnosine <=> S-Adenosyl-L-homocysteine + beta-Alanyl-N(pi)-methyl-L-histidine (R02144, EC 2.1.1.22). Catalysed by carnosine N-methyltransferase: F751_6419.

## Compounds on the reference map, across all species
L-Glutamate; 2-Oxoglutarate; L-Aspartate; 5-Phospho-alpha-D-ribose 1-diphosphate; L-Histidine; Carnosine; Histamine; N-Formimino-L-glutamate; Urocanate; L-Histidinol; N-Formyl-L-aspartate; N-Formyl-L-glutamate; L-Histidinol phosphate; N(pi)-Methyl-L-histidine; beta-Alanyl-N(pi)-methyl-L-histidine; 3-(Imidazol-4-yl)-2-oxopropyl phosphate; L-Histidinal; 1-(5-Phospho-D-ribosyl)-ATP; Phosphoribosyl-AMP; Imidazole-4-acetate; Imidazol-5-yl-pyruvate; N-Formimino-L-aspartate; 4-Imidazolone-5-propanoate; 1-(5-Phosphoribosyl)imidazole-4-acetate; D-erythro-1-(Imidazol-4-yl)glycerol 3-phosphate; 1-(5'-Phosphoribosyl)-5-amino-4-imidazolecarboxamide; 5-(5-Phospho-D-ribosylaminoformimino)-1-(5-phosphoribosyl)-imidazole-4-carboxamide; N-(5'-Phospho-D-1'-ribulosylformimino)-5-amino-1-(5''-phospho-D-ribosyl)-4-imidazolecarboxamide; N-Methylhistamine; Imidazole-4-acetaldehyde; (1-Ribosylimidazole)-4-acetate; 4-Imidazolone-5-acetate; 4-(beta-Acetylaminoethyl)imidazole; Hydantoin-5-propionate; Imidazole lactate; Ergothioneine; Thiourocanic acid; 4-Oxoglutaramate; Hercynine; Methylimidazole acetaldehyde; Methylimidazoleacetic acid; N-Carbamyl-L-glutamate; Isoglutamine; Formylisoglutamine; Dihydrourocanate; S-(Hercyn-2-yl)-L-cysteine S-oxide; gamma-L-Glutamyl-S-(hercyn-2-yl)-L-cysteine S-oxide

This pathway is Histidine metabolism - Auxenochlorella protothecoides.
KEGG pathway apro00340
Class: Metabolism > Amino acid metabolism

## Modules complete in this genome
* Histidine biosynthesis, PRPP => histidine (M00026)

## Related pathways
* Pentose phosphate pathway; Purine metabolism; Alanine, aspartate and glutamate metabolism
